Organism: Fodinibius roseus. Proteins placed by automatic annotation (unreviewed entries).

Other members. Genes: lspA (SAMN05443144_10681, A0A1M4ZMY2), lspA (SAMN05443144_12715, A0A1M5JHM6)

Pathway: lipoprotein biosynthesis (signal peptide cleavage) (protein modification) in Fodinibius roseus.
